Phosphatidylethanolamine biosynthesis in Folsomia candida

Class: Phospholipid metabolism. Proteins placed by automatic annotation (unreviewed entries).

Other members. Genes: Fcan01_27183 (A0A226CZ14), Fcan01_26037 (A0A226D296)
